Prephenate biosynthesis in Cladophialophora immunda

Class: Metabolic intermediate biosynthesis. Proteins placed by automatic annotation (unreviewed entries).

Sub-pathway: prephenate from chorismate
Step 1 of 1: chorismate mutase (EC 5.4.99.5). Genes: PV07_01213 (A0A0D2CX59)
  chorismate = prephenate [RHEA:13897]
